A KEGG organism pathway
Organism: Sinorhizobium chiapasense (Prokaryotes > Bacteria > Alphaproteobacteria > Sinorhizobium)
Projected from a reference pathway through KEGG orthologs, so not all of it need apply to this organism.

Interactions and regulation (reference wiring, genes placed by orthology):
- RB548_03925 [pleC]/RB548_08625 [pleC] activates RB548_05630 [pleD] by phosphorylation.
- RB548_03925 [pleC]/RB548_08625 [pleC] inhibits RB548_05625 [divK]/RB548_10690 [divK] by dephosphorylation.
- RB548_03925 [pleC]/RB548_08625 [pleC] binds RB548_03805 [divJ].
- RB548_05625 [divK]/RB548_10690 [divK] inhibits RB548_08210 [cckA].
- RB548_08210 [cckA] activates RB548_15275 [chpT] by phosphorylation.
- RB548_15275 [chpT] activates ctrA by phosphorylation.
- RB548_15275 [chpT] inhibits cpdR1 by phosphorylation.
- ctrA induces expression of RB548_05625 [divK]/RB548_10690 [divK], ftsQ, ftsZ, ftsA, ftsW, murG, RB548_03355 [ccrM], RB548_14860 [flp]/RB548_16605 [flp]/RB548_19260 [flp] and RB548_05630 [pleD].
- RB548_03805 [divJ] activates RB548_05625 [divK]/RB548_10690 [divK] and RB548_05630 [pleD] by phosphorylation.
- dnaA induces expression of RB548_04805 [dnaB].
- lon inhibits RB548_03355 [ccrM].
- The complex of clpP/RB548_13550 [clpP] + clpX inhibits ctrA.
- The complex of clpP/RB548_13550 [clpP] + clpX inhibits cpdR1.

Genes:
- lon (RB548_05425): (GenBank) endopeptidase La [K01338; EC 3.4.21.53]
- clpP (RB548_05415): (GenBank) ATP-dependent Clp endopeptidase proteolytic subunit ClpP [K01358; EC 3.4.21.92]
- RB548_13550: ATP-dependent Clp protease proteolytic subunit [K01358; EC 3.4.21.92]
- dnaA (RB548_00005): (GenBank) chromosomal replication initiator protein DnaA [K02313]
- RB548_04805: replicative DNA helicase [K02314; EC 5.6.2.3]
- RB548_05630: PleD family two-component system response regulator [K02488; EC 2.7.7.65]
- murG (RB548_12515): (GenBank) undecaprenyldiphospho-muramoylpentapeptide beta-N-acetylglucosaminyltransferase [K02563; EC 2.4.1.227]
- RB548_14860: Flp family type IVb pilin [K02651]
- RB548_16605: hypothetical protein [K02651]
- RB548_19260: Flp family type IVb pilin [K02651]
- ftsZ (RB548_11550): (GenBank) cell division protein FtsZ [K03531]
- ftsZ (RB548_12485): (GenBank) cell division protein FtsZ [K03531]
- clpX (RB548_05420): (GenBank) ATP-dependent Clp protease ATP-binding subunit ClpX [K03544]
- ftsW (RB548_12520): (GenBank) putative lipid II flippase FtsW [K03588; EC 2.4.99.28]
- ftsQ (RB548_12495): (GenBank) cell division protein FtsQ [K03589]
- ftsA (RB548_12490): (GenBank) cell division protein FtsA [K03590]
- RB548_03925: ATP-binding protein [K07716; EC 2.7.13.3]
- RB548_08625: HAMP domain-containing sensor histidine kinase [K07716; EC 2.7.13.3]
- RB548_03805: ATP-binding protein [K11357; EC 2.7.13.3]
- RB548_05625: response regulator [K11443]
- RB548_10690: response regulator [K11443]
- rseP (RB548_06700): (GenBank) RIP metalloprotease RseP [K11749; EC 3.4.24.-]
- RB548_03355: site-specific DNA-methyltransferase [K13581; EC 2.1.1.72]
- ctrA (RB548_15265): (GenBank) cell cycle two-component system response regulator CtrA [K13584]
- RB548_08210: response regulator [K13587; EC 2.7.13.3]
- RB548_15275: histidine phosphotransferase family protein [K13588]
- cpdR1 (RB548_15815): (GenBank) response regulator CpdR1 [K13589]

Name of this pathway: Cell cycle - Caulobacter - Sinorhizobium chiapasense
KEGG pathway schp04112
Class: Cellular Processes > Cell growth and death
